Triacylglycerol biosynthesis in Acinetobacter vivianii

Class: Glycerolipid metabolism. Proteins placed by automatic annotation (unreviewed entries).

Member: diacylglycerol O-acyltransferase (EC 2.3.1.20). Genes: F892_02953 (N9NG44)
  an acyl-CoA + a 1,2-diacyl-sn-glycerol = a triacyl-sn-glycerol + CoA [RHEA:10868]
